# Lipid metabolism > phytosterol biosynthesis > plant sterol pathway > delta7-sterol C-5 desaturase

Organism: Eucalyptus grandis
Source: MapMan bin assignment (PLAZA 5.0)

Genes assigned to this bin (1):
- LOC104422113 (delta(7)-sterol-C5(6)-desaturase)

Identifier: 5.5.1.5
Parent bin: Lipid metabolism > phytosterol biosynthesis > plant sterol pathway
